# Lipid metabolism > phytosterol biosynthesis > phytosterol esterification > phospholipid:sterol acyltransferase

Organism: Daucus carota
Source: MapMan bin assignment (PLAZA 5.0)

Genes assigned to this bin (2):
- DCAR_000927
- DCAR_018506

Identifier: 5.5.4.1
Parent bin: Lipid metabolism > phytosterol biosynthesis > phytosterol esterification
